MapMan bin: Vesicle trafficking > ER export trafficking
Species: Phyllostachys edulis
Database: MapMan bin assignment (PLAZA 5.0)
Identifier: 22.1
Parent bin: Vesicle trafficking
Child terms with annotated genes: Vesicle trafficking > ER export trafficking > Coat protein II (COPII) coatomer machinery (36); Vesicle trafficking > ER export trafficking > protein cargo receptor activities (19); Vesicle trafficking > ER export trafficking > vesicle tethering (16)

Vesicle trafficking > ER export trafficking > Coat protein II (COPII) coatomer machinery (36):
PH02Gene42951, PH02Gene31809, PH02Gene36126, PH02Gene07384, PH02Gene38014, PH02Gene19268, PH02Gene12384, PH02Gene30197, PH02Gene36558, PH02Gene25094, PH02Gene14059, PH02Gene51216, PH02Gene09825, PH02Gene08822, PH02Gene05694, PH02Gene17177, PH02Gene37829, PH02Gene32131, PH02Gene21836, PH02Gene21569, PH02Gene45091, PH02Gene38226, PH02Gene12385, PH02Gene11505, PH02Gene01313,
PH02Gene36965, PH02Gene23498, PH02Gene41672, PH02Gene22509, PH02Gene26353, PH02Gene38760, PH02Gene33428, PH02Gene20066, PH02Gene14404, PH02Gene28602, PH02Gene24595

Vesicle trafficking > ER export trafficking > protein cargo receptor activities (19):
PH02Gene02453, PH02Gene02510, PH02Gene02587, PH02Gene07738, PH02Gene08614, PH02Gene10807, PH02Gene11079, PH02Gene11116, PH02Gene13005, PH02Gene14070, PH02Gene14500, PH02Gene18174, PH02Gene19612, PH02Gene22078, PH02Gene32966, PH02Gene36767, PH02Gene41513, PH02Gene43388, PH02Gene45791

Vesicle trafficking > ER export trafficking > vesicle tethering (16):
PH02Gene31313, PH02Gene31735, PH02Gene30709, PH02Gene26971, PH02Gene18269, PH02Gene45418, PH02Gene00534, PH02Gene12798, PH02Gene06632, PH02Gene38380, PH02Gene45125, PH02Gene48541, PH02Gene28866, PH02Gene36685, PH02Gene22124, PH02Gene35741
